Signaling by TGF-beta Receptor Complex

Organism: Caenorhabditis elegans
Source: Reactome R-CEL-170834; GO: transforming growth factor beta receptor signaling pathway (GO:0007179)

Inferred computationally, by protein orthology, from the curated human pathway; names of forms and residue numbers follow that pathway's proteins.

PMID: 19648010

Parent pathway: Signaling by TGFB family members
Sub-pathways:
- Transcriptional activity of SMAD2/SMAD3:SMAD4 heterotrimer
- TGF-beta receptor signaling activates SMADs

Participating genes (sub-pathways included) (36): F52C6.3, Y92H12A.2, aka-1, ccnk-1, cdk-8, cdk-9, chn-1, cic-1, cit-1.1, cit-1.2, daf-1, daf-3, daf-8, dpl-1, efl-1, efl-2, kpc-1, let-70, lin-35, mpk-1, nid-1, nkb-1, nkb-2, nkb-3, ppm-1.A, skp-1, sli-1, sma-4, sma-6, sptf-2, sptf-3, tag-68, ubc-24, ubq-1, ubq-2, yap-1